A KEGG organism pathway
Organism: Vagococcus lutrae (Prokaryotes > Bacteria > Bacilli > Vagococcus)
Projected from a reference pathway through KEGG orthologs, so not all of it need apply to this organism.
Only part of this genome's gene assignments is listed here.

Genes
mnmA (M2919_03520): tRNA-uridine 2-sulfurtransferase [K00566; EC 2.8.1.13]
thiI (M2919_09300): tRNA uracil 4-sulfurtransferase [K03151; EC 2.8.1.4]

Name of this pathway: Sulfur relay system - Vagococcus lutrae
KEGG pathway vlu04122
Class: Genetic Information Processing > Folding, sorting and degradation

Ubiquitin and ubiquitin-like proteins (Ubls) are signalling messengers that control many cellular functions, such as cell proliferation, apoptosis, and DNA repair. It is suggested that Ub-protein modification evolved from prokaryotic sulfurtransfer systems. Molybdenum cofactor (Moco) and thiamin are sulfur-containing cofactors whose biosynthesis includes a key sulfur transfer step that uses unique sulfur carrier proteins, MoaD and ThiS. Ubiquitin, MoaD, and ThiS are all structurally related proteins whose C-termini are activated through adenylation by homologous E1-like enzymes. s2T biosynthesis may share similar chemistry with Moco and thiamin synthesis. In Saccharomyces cerevisiae, Urm1 and Uba4 function as part of a ubl protein conjugation system, though they have sequence homology to bacterial sulfur-transfer enzymes and the ability to function in sulfur transfer.
